A KEGG organism pathway
Organism: Tripterygium wilfordii (thunder duke vine) (Eukaryotes > Plants > Eudicots > Bittersweet family)
The steps and any description are KEGG's general ones. This genome's genes are matched to them by orthology.

Reaction sequence 1 (genes listed for only part of it)
(1) L-Aspartate => Iminoaspartate. L-Aspartate + Oxygen <=> Iminoaspartate + Hydrogen peroxide (R00481, EC 1.4.3.16). Catalysed by L-aspartate oxidase: 120008995, 120011266.
(2) Iminoaspartate => Quinolinate. Reaction R04292. No gene is listed for this step.
(3) Quinolinate => Nicotinate D-ribonucleotide. Nicotinate D-ribonucleotide + Diphosphate + CO2 <=> Quinolinate + 5-Phospho-alpha-D-ribose 1-diphosphate (R03348, EC 2.4.2.19). Catalysed by nicotinate-nucleotide pyrophosphorylase (carboxylating): 120004576.
(4) Nicotinate D-ribonucleotide <=> Deamino-NAD+. ATP + Nicotinate D-ribonucleotide <=> Diphosphate + Deamino-NAD+ (R03005, EC 2.7.7.1, 2.7.7.18). Catalysed by nicotinamide mononucleotide adenylyltransferase: 119989607.
(5) Deamino-NAD+ => NAD+. ATP + Deamino-NAD+ + L-Glutamine + H2O <=> AMP + Diphosphate + NAD+ + L-Glutamate (R00257, EC 6.3.5.1). Catalysed by NAD+ synthase (glutamine-hydrolysing): 120015991.

Further reactions
Nicotinate D-ribonucleotide => Nicotinate D-ribonucleoside. Nicotinate D-ribonucleotide + H2O <=> Nicotinate D-ribonucleoside + Orthophosphate (R03346, EC 3.1.3.5). Catalysed by 5'/3'-nucleotidase: 119998910, 120001563, 120004592, 120014603.
Nicotinate D-ribonucleoside => Nicotinate. Nicotinate D-ribonucleoside + H2O <=> Nicotinate + D-Ribose (R10046, EC 3.2.2.3). Catalysed by uridine nucleosidase: 119995133, 119999036, 120006137.
Deamino-NAD+ => Nicotinate D-ribonucleotide. Deamino-NAD+ + H2O <=> AMP + Nicotinate D-ribonucleotide (R03004, EC 3.6.1.22, 3.6.1.9). Catalysed by ectonucleotide pyrophosphatase/phosphodiesterase family member 1/3: 119993088, 119996780; NAD+ diphosphatase: 119993209, 119996629; ADP-ribose/NAD+ diphosphatase: 119988411, 119989900, 120000276, 120007800.
NAD+ => Nicotinamide D-ribonucleotide. NAD+ + H2O <=> AMP + Nicotinamide D-ribonucleotide (R00103, EC 3.6.1.22, 3.6.1.9). Catalysed by ectonucleotide pyrophosphatase/phosphodiesterase family member 1/3: 119993088, 119996780; NAD+ diphosphatase: 119993209, 119996629; ADP-ribose/NAD+ diphosphatase: 119988411, 119989900, 120000276, 120007800.
Nicotinamide D-ribonucleotide <=> NAD+. ATP + Nicotinamide D-ribonucleotide <=> Diphosphate + NAD+ (R00137, EC 2.7.7.1, 2.7.7.18). Catalysed by nicotinamide mononucleotide adenylyltransferase: 119989607.
NAD+ => Nicotinamide. NAD+ + Histone N6-acetyl-L-lysine + H2O <=> Nicotinamide + Histone-L-lysine + O-Acetyl-ADP-ribose + H+ (R10633, EC 2.3.1.286). Catalysed by NAD-dependent protein deacetylase sirtuin 6: 119987751.
NAD+ => Nicotinamide. NAD+ + Protein N6-acetyl-L-lysine + H2O <=> Nicotinamide + Protein lysine + O-Acetyl-ADP-ribose + H+ (R10634, EC 2.3.1.286). Catalysed by NAD-dependent protein deacetylase sirtuin 6: 119987751.
Nicotinamide D-ribonucleotide => Nicotinamide-beta-riboside. Nicotinamide D-ribonucleotide + H2O <=> Nicotinamide-beta-riboside + Orthophosphate (R02323, EC 3.1.3.5). Catalysed by 5'/3'-nucleotidase: 119998910, 120001563, 120004592, 120014603.
Nicotinamide-beta-riboside => Nicotinamide. Nicotinamide-beta-riboside + H2O <=> Nicotinamide + D-Ribose (R01273, EC 3.2.2.3). Catalysed by uridine nucleosidase: 119995133, 119999036, 120006137.

Name of this pathway: Nicotinate and nicotinamide metabolism - Tripterygium wilfordii (thunder duke vine)
KEGG pathway twl00760
Class: Metabolism > Metabolism of cofactors and vitamins
